One subsystem of EMBL GEMs Pantoea septica LMG 5345, a genome-scale metabolic model of Pantoea septica LMG 5345: 12 reactions and 17 genes.
The model file names no subsystems; reactions are grouped by the subsystem or pathway that their identifiers have in BiGG, VMH, KEGG or MetaCyc, so a group may be only a fragment of its pathway.

1. Fumarase, EC 4.2.1.2
   Fumarate + H2O <=> L-Malate  (cytosol)
   Genes: WP_084881888.1 or WP_084882039.1

2. Malate dehydrogenase, EC 1.1.1.37
   L-Malate + NAD+ <=> H+ + NADH + Oxaloacetate  (cytosol)
   Genes: WP_084883054.1

3. Citrate synthase, EC 2.3.3.3
   Acetyl-CoA + H2O + Oxaloacetate => Citrate + CoA + H+  (cytosol)
   Genes: WP_033788966.1

4. Aconitase, EC 4.2.1.3
   Citrate <=> Isocitrate  (cytosol)
   Genes: WP_084882001.1 or WP_084883662.1

5. Aconitase (half-reaction B, Isocitrate hydro-lyase), EC 4.2.1.3
   Cis-Aconitate + H2O <=> Isocitrate  (cytosol)
   Genes: WP_084882001.1 or WP_084883662.1

6. Isocitrate dehydrogenase (NADP), EC 1.1.1.42
   Isocitrate + NADP+ <=> 2-Oxoglutarate + CO2 + NADPH  (cytosol)
   Genes: WP_033789611.1

7. 2-Oxogluterate dehydrogenase, EC 2.3.1.61
   2-Oxoglutarate + CoA + NAD+ => CO2 + NADH + Succinyl-CoA  (cytosol)
   Genes: lpdA and WP_033788971.1 and WP_033788973.1

8. Succinyl-CoA synthetase (ADP-forming), EC 6.2.1.5
   ATP + CoA + Succinate <=> ADP + Phosphate + Succinyl-CoA  (cytosol)
   Genes: sucD and WP_033788974.1

9. Aconitase (half-reaction A, Citrate hydro-lyase), EC 4.2.1.3
   Citrate <=> Cis-Aconitate + H2O  (cytosol)
   Genes: WP_084882001.1 or WP_084883662.1

10. Malate dehydrogenase (ubiquinone 8 as acceptor)
   L-Malate + Ubiquinone-8 => Oxaloacetate + Ubiquinol-8  (cytosol)
   Genes: WP_084882277.1

11. Malate dehydrogenase (menaquinone 8 as acceptor)
   L-Malate + Menaquinone 8 => Menaquinol 8 + Oxaloacetate  (cytosol)
   Genes: WP_084882277.1

12. Succinate dehydrogenase, EC 1.3.5.1
   FADH2 + Fumarate => FAD + Succinate  (cytosol)
   Genes: sdhC and WP_033788967.1 and WP_084885356.1 and WP_084885358.1

Subsystem: Citric Acid Cycle